# Sulfur relay system - Anoxybacillus gonensis
KEGG pathway agn04122
Organism: Anoxybacillus gonensis (Prokaryotes > Bacteria > Bacilli > Anoxybacillus)
Projected from a reference pathway through KEGG orthologs, so not all of it need apply to this organism.
Only part of this genome's gene assignments is listed here.
Class: Genetic Information Processing > Folding, sorting and degradation

Ubiquitin and ubiquitin-like proteins (Ubls) are signalling messengers that control many cellular functions, such as cell proliferation, apoptosis, and DNA repair. It is suggested that Ub-protein modification evolved from prokaryotic sulfurtransfer systems. Molybdenum cofactor (Moco) and thiamin are sulfur-containing cofactors whose biosynthesis includes a key sulfur transfer step that uses unique sulfur carrier proteins, MoaD and ThiS. Ubiquitin, MoaD, and ThiS are all structurally related proteins whose C-termini are activated through adenylation by homologous E1-like enzymes. s2T biosynthesis may share similar chemistry with Moco and thiamin synthesis. In Saccharomyces cerevisiae, Urm1 and Uba4 function as part of a ubl protein conjugation system, though they have sequence homology to bacterial sulfur-transfer enzymes and the ability to function in sulfur transfer.

[Interactions and regulation (reference wiring, genes placed by orthology)]
* AFK25_10715 [iscS]/AFK25_10890 [iscS]/AFK25_11810 [iscS] activates AFK25_09510 [moeB].
* AFK25_10715 [iscS]/AFK25_10890 [iscS]/AFK25_11810 [iscS] activates AFK25_11805 [thiI].
* AFK25_11805 [thiI] binds AFK25_02720 [thiF].

[Genes]
* AFK25_10710: thiouridylase [K00566; EC 2.8.1.13]
* AFK25_02720: thiamine biosynthesis protein MoeB [K03148; EC 2.7.7.73]
* AFK25_11805: thiamine biosynthesis protein ThiI [K03151; EC 2.8.1.4]
* AFK25_09525: molybdenum cofactor biosynthesis protein MoaE [K03635; EC 2.8.1.12]
* AFK25_09515: molybdenum cofactor biosynthesis protein C [K03637; EC 4.6.1.17]
* AFK25_09545: molybdenum cofactor biosynthesis protein B [K03638; EC 2.7.7.75]
* AFK25_09550: molybdenum cofactor biosynthesis protein A [K03639; EC 4.1.99.22]
* AFK25_10715: cysteine desulfurase [K04487; EC 2.8.1.7]
* AFK25_10890: cysteine desulfurase [K04487; EC 2.8.1.7]
* AFK25_11810: cysteine desulfurase [K04487; EC 2.8.1.7]
* AFK25_09510: thiamine biosynthesis protein MoeB [K21029; EC 2.7.7.80]
